Effects of MFN2 mutation
Organism: Bos taurus. WikiPathways WP5443.
This pathway was inferred from Homo sapiens pathway WP5443.gpml (WP5443_r140026) with a 100.0% conversion rate.
Classified as: apoptotic cell death pathway; altered transport pathway; altered cellular autophagy

Mutation in mitofusin-2 (MFN2) and all the proteins that are consequently changed.

Steps of the pathway (the order is not curated; it follows the arrows of the diagram):
1. Cardiolipins is converted to Phosphatidic acids (catalysed by Phospholipase D)
2. Phosphatidic acids inhibits ATP (PMID 27535796)
3. ATP stimulates Decreased energy metabolism (PMID 22442078)
4. ATP stimulates Ca²⁺ (PMID 22232700)
5. ATP stimulates Na⁺ (PMID 22232700)
6. Decreased energy metabolism inhibits KIF1B (PMID 17215403)
7. KIF1B binds RAB3B:RAB3A complex (dashed line)
8. RAB3B:RAB3A complex stimulates [Defective mitochondrial axonal transport]
9. Ca²⁺ stimulates Axon degeneration
10. Axon degeneration stimulates [Defective mitochondrial axonal transport]
11. Na⁺ stimulates Axon degeneration
12. MFN2 inhibits SYPL1 (PMID 27535796)
13. MFN2 inhibits TUBB3 (PMID 27535796)
14. MFN2 inhibits Phospholipase D (PMID 29068134)
15. MFN2 inhibits MAP2 (PMID 27535796)
16. MFN2 inhibits SNCA
17. MFN2 inhibits ER-mitochondria tethering (PMID 30649465, 30590907)
18. MFN2 inhibits TRAK1:RHOT1 complex (PMID 20335458)
19. MFN2 inhibits (BAX, CASP8, CASP3, TP53) (PMID 27506976)
20. MFN2 inhibits ATAT1 (PMID 36993604)
21. MFN2 inhibits RABAC1:RAB7A complex (PMID 34602978)
22. SYPL1 inhibits [Synaptogenesis]
23. [Synaptogenesis] stimulates Low negative resting membrane potential
24. TUBB3 inhibits [Synaptogenesis]
25. MAP2 inhibits [Synaptogenesis]
26. SNCA inhibits [Synaptogenesis]
27. ER-mitochondria tethering inhibits ATP
28. TRAK1:RHOT1 complex leads to Kinesin (dashed line)
29. Kinesin leads to KIF1B (dashed line; PMID 34602978)
30. (BAX, CASP8, CASP3, TP53) stimulates [Apoptosis]
31. ATAT1 stimulates Axon degeneration
32. RABAC1:RAB7A complex leads to DYNC1H1:DYNC1I1:DYNC1LI2:DYNC2H1:DYNC2I1:DYNC2I2:DCTN1 complex (dashed line)
33. DYNC1H1:DYNC1I1:DYNC1LI2:DYNC2H1:DYNC2I1:DYNC2I2:DCTN1 complex inhibits [Autophagy]
34. DYNC1H1:DYNC1I1:DYNC1LI2:DYNC2H1:DYNC2I1:DYNC2I2:DCTN1 complex stimulates [Defective mitochondrial axonal transport]

Gene products (24): TRAK1, DYNC1H1, RAB3B, RAB3A, BAX, DYNC1I1, RABAC1, KIF1B, CASP8, SNCA, DYNC1LI2, ATAT1, RAB7A, SYPL1, DYNC2H1, CASP3, DYNC2I1, RHOT1, MFN2, DYNC2I2, TUBB3, MAP2, TP53, DCTN1

Small molecules: Phospholipase D (Wikidata Q700007), ATP (CHEBI:30616), Na⁺ (CHEBI:29101), Ca²⁺ (CHEBI:29108), Cardiolipins (CHEBI:28494), Phosphatidic acids (CHEBI:16337)

Linked pathways: Defective mitochondrial axonal transport; Autophagy; Synaptogenesis; Apoptosis
Diagram labels: Mutated; Late endosome / lysosome; Accumulation; Binds; Synaptic vesicle; Retrogate transport
References:
- Fang D et al. (2016) Mfn2 is Required for Mitochondrial Development and Synapse Formation in Human Induced Pluripotent Stem Cells/hiPSC Derived Cortical Neurons. Sci Rep. PMID 27535796
- Rizzo F et al. (2016) Selective mitochondrial depletion, apoptosis resistance, and increased mitophagy in human Charcot-Marie-Tooth 2A motor neurons. Hum Mol Genet. PMID 27506976
- Kumar A et al. (2023) MFN2-dependent recruitment of ATAT1 coordinates mitochondria motility with alpha-tubulin acetylation and is disrupted in CMT2A. bioRxiv. PMID 36993604
- Misko AL et al. (2012) Mitofusin2 mutations disrupt axonal mitochondrial positioning and promote axon degeneration. J Neurosci. PMID 22442078
- Chandhok G et al. (2018) Structure, function, and regulation of mitofusin-2 in health and disease. Biol Rev Camb Philos Soc. PMID 29068134
- Wang JT et al. (2012) Axon degeneration: molecular mechanisms of a self-destruction pathway. J Cell Biol. PMID 22232700
- Misko A et al. (2010) Mitofusin 2 is necessary for transport of axonal mitochondria and interacts with the Miro/Milton complex. J Neurosci. PMID 20335458
- Baloh RH et al. (2007) Altered axonal mitochondrial transport in the pathogenesis of Charcot-Marie-Tooth disease from mitofusin 2 mutations. J Neurosci. PMID 17215403
- Larrea D et al. (2019) MFN2 mutations in Charcot-Marie-Tooth disease alter mitochondria-associated ER membrane function but do not impair bioenergetics. Hum Mol Genet. PMID 30649465
- Zanfardino P et al. (2022) Torin1 restores proliferation rate in Charcot-Marie-Tooth disease type 2A cells harbouring MFN2 (mitofusin 2) mutation. Acta Myol. PMID 36793649
- Lee S et al. (2018) The Interface Between ER and Mitochondria: Molecular Compositions and Functions. Mol Cells. PMID 30590907
- Mou Y et al. (2021) MFN2 Deficiency Impairs Mitochondrial Transport and Downregulates Motor Protein Expression in Human Spinal Motor Neurons. Front Mol Neurosci. PMID 34602978